Coenzyme metabolism > tetrahydrofolate metabolism > dihydrofolate reductase
Glycine max, MapMan bin assignment (PLAZA 5.0)

Identifier: 7.5.5
Parent bin: Coenzyme metabolism > tetrahydrofolate metabolism

Genes assigned to this bin (4):
- DHFR-TS (bifunctional dihydrofolate reductase-thymidylate synthase)
- LOC100786311 (bifunctional dihydrofolate reductase-thymidylate synthase)
- LOC100786329 (bifunctional dihydrofolate reductase-thymidylate synthase-like protein)
- LOC100788658 (bifunctional dihydrofolate reductase-thymidylate synthase)
